Organism: Candidatus Accumulibacter adjunctus. Proteins placed by automatic annotation (unreviewed entries).

Member: phosphatidylglycerol--prolipoprotein diacylglyceryl transferase (EC 2.5.1.145). Genes: lgt_2 (AW08_02602, A0A011M9W3)
  L-cysteinyl-[prolipoprotein] + a 1,2-diacyl-sn-glycero-3-phospho-(1'-sn-glycerol) = an S-1,2-diacyl-sn-glyceryl-L-cysteinyl-[prolipoprotein] + sn-glycerol 1-phosphate + H(+) [RHEA:56712]

Pathway: lipoprotein biosynthesis (diacylglyceryl transfer) (protein modification) in Candidatus Accumulibacter adjunctus.
